Acetyl-CoA biosynthesis in Cyphellophora europaea CBS 101466

Class: Metabolic intermediate biosynthesis. Proteins placed by automatic annotation (unreviewed entries).

Sub-pathway: acetyl-CoA from acetate
Step 1 of 2: acetate kinase (EC 2.7.2.1). Genes: HMPREF1541_08673 (W2RIW9)
  acetate + ATP = acetyl phosphate + ADP [RHEA:11352]
